# Glycine, serine and threonine metabolism - Serpentinimonas raichei
KEGG pathway cbaa00260
Organism: Serpentinimonas raichei (Prokaryotes > Bacteria > Betaproteobacteria > Serpentinimonas)
The steps and any description are KEGG's general ones. This genome's genes are matched to them by orthology.
Class: Metabolism > Amino acid metabolism

Threonine biosynthesis, aspartate => homoserine => threonine (module M00018, complete in this genome)
1. L-Aspartate => 4-Phospho-L-aspartate. ATP + L-Aspartate <=> ADP + 4-Phospho-L-aspartate (R00480, EC 2.7.2.4). Catalysed by aspartate kinase: lysC (SRAA_1246).
2. 4-Phospho-L-aspartate => L-Aspartate 4-semialdehyde. L-Aspartate 4-semialdehyde + Orthophosphate + NADP+ <=> 4-Phospho-L-aspartate + NADPH + H+ (R02291, EC 1.2.1.11). Catalysed by aspartate-semialdehyde dehydrogenase: SRAA_1698.
3. L-Aspartate 4-semialdehyde <=> L-Homoserine. L-Homoserine + NAD+ <=> L-Aspartate 4-semialdehyde + NADH + H+ (R01773, EC 1.1.1.3). Catalysed by homoserine dehydrogenase: thrA (SRAA_0765). Alternatively: L-Homoserine + NADP+ <=> L-Aspartate 4-semialdehyde + NADPH + H+ (R01775, EC 1.1.1.3). Catalysed by homoserine dehydrogenase: thrA.
4. L-Homoserine => O-Phospho-L-homoserine. ATP + L-Homoserine <=> ADP + O-Phospho-L-homoserine (R01771, EC 2.7.1.39). Catalysed by homoserine kinase type II: SRAA_0370.
5. O-Phospho-L-homoserine => L-Threonine. O-Phospho-L-homoserine + H2O <=> L-Threonine + Orthophosphate (R01466, EC 4.2.3.1). Catalysed by threonine synthase: thrC (SRAA_0766).

Serine biosynthesis, glycerate-3P => serine (module M00020, complete in this genome)
1. 3-Phospho-D-glycerate <=> 3-Phosphonooxypyruvate. 3-Phospho-D-glycerate + NAD+ <=> 3-Phosphonooxypyruvate + NADH + H+ (R01513, EC 1.1.1.95). Catalysed by D-3-phosphoglycerate dehydrogenase / 2-oxoglutarate reductase: SRAA_0670.
2. 3-Phosphonooxypyruvate <=> O-Phospho-L-serine. O-Phospho-L-serine + 2-Oxoglutarate <=> 3-Phosphonooxypyruvate + L-Glutamate (R04173, EC 2.6.1.52). Catalysed by phosphoserine aminotransferase: SRAA_1430.
3. O-Phospho-L-serine => L-Serine. O-Phospho-L-serine + H2O <=> L-Serine + Orthophosphate (R00582, EC 3.1.3.3). Catalysed by phosphoserine phosphatase: SRAA_0538.

Glycine cleavage system (module M00621, complete in this genome)
1. Glycine + Lipoylprotein <=> [Protein]-S8-aminomethyldihydrolipoyllysine + CO2 (R03425, EC 1.4.4.2). Catalysed by glycine cleavage system P protein (glycine dehydrogenase): gcvP (SRAA_1420).
2. [Protein]-S8-aminomethyldihydrolipoyllysine + Tetrahydrofolate <=> Dihydrolipoylprotein + 5,10-Methylenetetrahydrofolate + Ammonia (R04125, EC 2.1.2.10). Catalysed by glycine cleavage system T protein (aminomethyltransferase): SRAA_1418.
3. Dihydrolipoylprotein => Lipoylprotein. Dihydrolipoylprotein + NAD+ <=> Lipoylprotein + NADH + H+ (R03815, EC 1.8.1.4). Catalysed by dihydrolipoyl dehydrogenase: SRAA_1085, SRAA_0982.
4. From the substrate of step 2: Glycine + Tetrahydrofolate => Ammonia + 5,10-Methylenetetrahydrofolate. Glycine + Tetrahydrofolate + NAD+ <=> 5,10-Methylenetetrahydrofolate + Ammonia + CO2 + NADH + H+ (R01221, EC 1.4.1.27). Catalysed by glycine cleavage system P protein (glycine dehydrogenase): gcvP; dihydrolipoyl dehydrogenase: SRAA_1085, SRAA_0982; glycine cleavage system T protein (aminomethyltransferase): SRAA_1418; glycine cleavage system H protein: SRAA_1419.

Further reactions
  Glycine <=> L-Serine. 5,10-Methylenetetrahydrofolate + Glycine + H2O <=> Tetrahydrofolate + L-Serine (R00945, EC 2.1.2.1). Catalysed by glycine hydroxymethyltransferase: glyA (SRAA_1572).
  L-Serine => Pyruvate. L-Serine <=> Pyruvate + Ammonia (R00220, EC 4.3.1.19). Catalysed by threonine dehydratase: SRAA_1803.
  L-Threonine => 2-Oxobutanoate. L-Threonine <=> 2-Oxobutanoate + Ammonia (R00996, EC 4.3.1.19). Catalysed by threonine dehydratase: SRAA_1803.
  L-Serine => Phosphatidylserine. CDP-diacylglycerol + L-Serine <=> CMP + Phosphatidylserine (R01800, EC 2.7.8.8). Catalysed by CDP-diacylglycerol---serine O-phosphatidyltransferase: SRAA_0525.
  L-Serine => L-Tryptophan. L-Serine + Indoleglycerol phosphate <=> L-Tryptophan + D-Glyceraldehyde 3-phosphate + H2O (R02722, EC 4.2.1.20). Catalysed by tryptophan synthase alpha chain: trpA (SRAA_1703); tryptophan synthase beta chain: trpB (SRAA_1702); tryptophan synthase beta chain: SRAA_0537.
  D-Glycerate <=> Hydroxypyruvate. D-Glycerate + NAD+ <=> Hydroxypyruvate + NADH + H+ (R01388, EC 1.1.1.81). Catalysed by glyoxylate/hydroxypyruvate/2-ketogluconate reductase: SRAA_0988.
  D-Glycerate <=> Hydroxypyruvate. D-Glycerate + NADP+ <=> Hydroxypyruvate + NADPH + H+ (R01392, EC 1.1.1.79, 1.1.1.81). Catalysed by glyoxylate/hydroxypyruvate/2-ketogluconate reductase: SRAA_0988.
  D-Glycerate => 2-Phospho-D-glycerate. D-Glycerate + ATP <=> 2-Phospho-D-glycerate + ADP (R08572, EC 2.7.1.165). Catalysed by glycerate 2-kinase: SRAA_1952.
  2-Phospho-D-glycerate <=> 3-Phospho-D-glycerate (R01518, EC 5.4.2.11). Catalysed by 2,3-bisphosphoglycerate-dependent phosphoglycerate mutase: gpmA (SRAA_0839); 2,3-bisphosphoglycerate-dependent phosphoglycerate mutase: SRAA_1755.

Modules complete in this genome
  Serine biosynthesis, glycerate-3P => serine (M00020)
  Threonine biosynthesis, aspartate => homoserine => threonine (M00018)
  Glycine cleavage system (M00621)
